One subsystem of AGORA2 Proteus vulgaris FDAARGOS 556, a genome-scale metabolic model of Proteus vulgaris FDAARGOS 556, version 2.01: 25 reactions and 26 genes.
Reactions are grouped by the subsystem they have in other AGORA2 strains.

1. aspartate kinase, irreversible
   L-aspartate + ATP => 4-Phospho-L-aspartate + ADP  (cytoplasm)
   Genes: Proteus_vulgaris_FDAARGOS_556__.RAST.CDS.3106 or Proteus_vulgaris_FDAARGOS_556__.RAST.CDS.3545 or Proteus_vulgaris_FDAARGOS_556__.RAST.CDS.145

2. aspartate-semialdehyde dehydrogenase, EC 1.2.1.11
   L-Aspartate 4-semialdehyde + NADP+ + phosphate <=> 4-Phospho-L-aspartate + H+ + NADPH  (cytoplasm)
   Genes: Proteus_vulgaris_FDAARGOS_556__.RAST.CDS.3466

3. Choline sulfate sulfohydrolase, EC 3.1.6.6
   Choline sulfate + H2O => Choline + H+ + sulfate  (cytoplasm)
   Genes: Proteus_vulgaris_FDAARGOS_556__.RAST.CDS.2557

4. choline dehydrogenase, EC 1.1.1.-, 1.1.1.1
   Choline + NAD+ => betaine aldehyde + H+ + NADH  (cytoplasm)
   Genes: Proteus_vulgaris_FDAARGOS_556__.RAST.CDS.1620

5. betaine-aldehyde dehydrogenase, EC 1.2.1.8
   betaine aldehyde + H2O + NAD+ => glycine betaine + 2 H+ + NADH  (cytoplasm)
   Genes: Proteus_vulgaris_FDAARGOS_556__.RAST.CDS.1621

6. betaine-aldehyde dehydrogenase, EC 1.2.1.8
   betaine aldehyde + H2O + NADP+ => glycine betaine + 2 H+ + NADPH  (cytoplasm)
   Genes: Proteus_vulgaris_FDAARGOS_556__.RAST.CDS.1621

7. glycerate dehydrogenase, EC 1.1.1.29
   H+ + 3-hydroxypyruvate + NADH <=> D-glycerate + NAD+  (cytoplasm)
   Genes: Proteus_vulgaris_FDAARGOS_556__.RAST.CDS.2429

8. Glycerate dehydrogenase (NADP), EC 1.1.1.79, 1.1.1.81
   H+ + 3-hydroxypyruvate + NADPH <=> D-glycerate + NADP+  (cytoplasm)
   Genes: Proteus_vulgaris_FDAARGOS_556__.RAST.CDS.2429

9. homoserine dehydrogenase (NADH), EC 1.1.1.3
   L-homoserine + NAD+ <=> L-Aspartate 4-semialdehyde + H+ + NADH  (cytoplasm)
   Genes: Proteus_vulgaris_FDAARGOS_556__.RAST.CDS.145 or Proteus_vulgaris_FDAARGOS_556__.RAST.CDS.3545

10. homoserine dehydrogenase (NADPH), EC 1.1.1.3
   L-homoserine + NADP+ <=> L-Aspartate 4-semialdehyde + H+ + NADPH  (cytoplasm)
   Genes: Proteus_vulgaris_FDAARGOS_556__.RAST.CDS.3545 or Proteus_vulgaris_FDAARGOS_556__.RAST.CDS.145

11. homoserine kinase, EC 2.7.1.39
   ATP + L-homoserine => ADP + H+ + O-phosphonato-L-homoserine(2-)  (cytoplasm)
   Genes: Proteus_vulgaris_FDAARGOS_556__.RAST.CDS.146

12. Threonine Synthase, EC 4.2.3.1
   H2O + O-phosphonato-L-homoserine(2-) => phosphate + L-threonine  (cytoplasm)
   Genes: Proteus_vulgaris_FDAARGOS_556__.RAST.CDS.147

13. Threonine aldolase
   L-threonine => Acetaldehyde + Glycine  (cytoplasm)
   Genes: Proteus_vulgaris_FDAARGOS_556__.RAST.CDS.1339

14. glycine-cleavage complex, EC 1.4.4.2
   Glycine + H+ + Lipoylprotein => S-Aminomethyldihydrolipoylprotein + CO2  (cytoplasm)
   Genes: Proteus_vulgaris_FDAARGOS_556__.RAST.CDS.2459

15. glycine cleavage complex, EC 2.1.2.10
   S-Aminomethyldihydrolipoylprotein + 5,6,7,8-Tetrahydrofolate => Dihydrolipolprotein + 5,10-Methylenetetrahydrofolate + Ammonium  (cytoplasm)
   Genes: Proteus_vulgaris_FDAARGOS_556__.RAST.CDS.2461 and Proteus_vulgaris_FDAARGOS_556__.RAST.CDS.2460

16. glycine-cleavage complex, EC 1.8.1.4
   Dihydrolipolprotein + NAD+ => H+ + Lipoylprotein + NADH  (cytoplasm)
   Genes: (Proteus_vulgaris_FDAARGOS_556__.RAST.CDS.2460 and Proteus_vulgaris_FDAARGOS_556__.RAST.CDS.2459) or (unknown gene and Proteus_vulgaris_FDAARGOS_556__.RAST.CDS.2460 and unknown gene)

17. Glycine Hydroxymethyltransferase, Reversible, EC 2.1.2.1
   L-serine + 5,6,7,8-Tetrahydrofolate <=> Glycine + H2O + 5,10-Methylenetetrahydrofolate  (cytoplasm)
   Genes: Proteus_vulgaris_FDAARGOS_556__.RAST.CDS.2302

18. glycine C-acetyltransferase irreversible
   Acetyl-CoA + Glycine => L-2-amino-3-oxobutanoic acid + CoA  (cytoplasm)
   Genes: Proteus_vulgaris_FDAARGOS_556__.RAST.CDS.3502

19. L-threonine dehydrogenase, EC 1.1.1.103
   NAD+ + L-threonine => L-2-amino-3-oxobutanoic acid + H+ + NADH  (cytoplasm)
   Genes: Proteus_vulgaris_FDAARGOS_556__.RAST.CDS.3503

20. L-Threonine Deaminase, EC 4.3.1.19
   L-threonine => 2-Oxobutanoate + Ammonium  (cytoplasm)
   Genes: Proteus_vulgaris_FDAARGOS_556__.RAST.CDS.3622

21. 3-Phospho-D-glycerateNAD+ 2-oxidoreductase, EC 1.1.1.95
   3-Phospho-D-glycerate + NAD+ <=> 3-phosphonatooxypyruvate(3-) + H+ + NADH  (cytoplasm)
   Genes: Proteus_vulgaris_FDAARGOS_556__.RAST.CDS.2471

22. Phosphoserine Transaminase, EC 2.6.1.52
   3-phosphonatooxypyruvate(3-) + L-glutamate => 2-Oxoglutarate + O-Phospho-L-serine  (cytoplasm)
   Genes: Proteus_vulgaris_FDAARGOS_556__.RAST.CDS.757

23. Phosphoserine Phosphatase (L-Serine), EC 3.1.3.3
   H2O + O-Phospho-L-serine => phosphate + L-serine  (cytoplasm)
   Genes: Proteus_vulgaris_FDAARGOS_556__.RAST.CDS.2884 or Proteus_vulgaris_FDAARGOS_556__.RAST.CDS.2810 or Proteus_vulgaris_FDAARGOS_556__.RAST.CDS.3129

24. sarcosine oxidase, EC 1.5.3.1
   H2O + O2 + Sarcosine => formaldehyde + Glycine + Hydrogen peroxide  (cytoplasm)
   Genes: unknown gene and (Proteus_vulgaris_FDAARGOS_556__.RAST.CDS.3190 or Proteus_vulgaris_FDAARGOS_556__.RAST.CDS.2582)

25. d_Serine deaminase, EC 4.3.1.18
   D-serine => Ammonium + Pyruvate  (cytoplasm)
   Genes: Proteus_vulgaris_FDAARGOS_556__.RAST.CDS.326

Subsystem: Glycine, serine, alanine, and threonine metabolism